Organism: Physcomitrium patens
Source: MapMan bin assignment (PLAZA 5.0)

Genes assigned to this bin (5):
Pp3c1_32940, Pp3c1_32943, Pp3c21_7100, Pp3c21_7106, Pp3c27_6680

MapMan bin: Protein translocation > nucleus > nucleocytoplasmic transport > cargo receptor activities > transport karyopherin (PLANTKAP)
Identifier: 23.5.1.2.16
Parent bin: Protein translocation > nucleus > nucleocytoplasmic transport > cargo receptor activities
